Organism: Streptomyces pacificus. Proteins placed by automatic annotation (unreviewed entries).

Sub-pathway: dUMP from dCTP
Step 1 of 1: dCTP deaminase (dUMP-forming) (EC 3.5.4.30). Genes: dcd (SCWH03_25840, A0A6A0AXN1)
  dCTP + 2 H2O = dUMP + NH4(+) + diphosphate [RHEA:19205]

Sub-pathway: dUMP from dCTP (dUTP route)
Step 2 of 2: dUTP diphosphatase (EC 3.6.1.23). Genes: dut (SCWH03_47180, A0A6A0B017)
  dUTP + H2O = dUMP + diphosphate + H(+) [RHEA:10248]

Pathway: dUMP biosynthesis (pyrimidine metabolism) in Streptomyces pacificus.
